One subsystem of Path2Models BMID000000140213, a genome-scale metabolic model of Brucella pinnipedialis (strain NCTC 12890 / BCCN 94-73 / B2/94): 5 reactions and 10 genes.
The model assigns no subsystems; reactions are grouped by the KEGG pathway of their KEGG reaction, so a group may be only a fragment of its pathway. Arrows are two-way because the pipeline did not curate directions.

reaction | equation | compartment | EC | gene rule | PMID
L-glutamate:NAD+ oxidoreductase (deaminating) | H2O + NAD(+) + L-glutamate <=> H(+) + NADH(2-) + NH4(+) + 2-oxoglutarate | intracellular | 1.4.1.2, 1.4.1.3, 1.4.1.4 | BPI_I1875 or BPI_I228 or BPI_I1550 or BPI_I318 or BPI_II56 or BPI_II57 | -
3-Sulfo-L-alanine carboxy-lyase (taurine-forming) | H(+) + L-cysteate(1-) <=> CO(2) + taurine | intracellular | 4.1.1.-, 4.1.1.15, 4.1.1.29 | BPI_II337 | -
3-Sulfino-L-alanine carboxy-lyase | H(+) + 3-sulfino-L-alanine <=> CO(2) + hypotaurine zwitterion | intracellular | 4.1.1.15, 4.1.1.29 | BPI_II337 | -
ATP:acetate phosphotransferase | acetyl phosphate(2-) + ADP <=> acetate + ATP | intracellular | 2.7.2.1, 2.7.2.15 | BPI_II366 or MetaCyc_GJF0_2606_MONOMER | -
acetyl-CoA:phosphate acetyltransferase | CoA + acetyl phosphate(2-) <=> acetyl-CoA(4-) + phosphate | intracellular | 2.3.1.8 | MetaCyc_GJF0_1056_MONOMER | -

Subsystem: Taurine and hypotaurine metabolism